Organism: Homo sapiens

Components:
1. SNRNP70 (U1 small nuclear ribonucleoprotein 70 kDa, UniProt P08621)
2. SNRPA1 (U2 small nuclear ribonucleoprotein A', UniProt P09661)
3. SF3A2 (Splicing factor 3A subunit 2, UniProt Q15428)
4. SRRM1 (Serine/arginine repetitive matrix protein 1, UniProt Q8IYB3)
5. CCDC12 (Coiled-coil domain-containing protein 12, UniProt Q8WUD4)
6. RNPC3 (RNA-binding region-containing protein 3, UniProt Q96LT9)

Evidence: machine learning method evidence used in automatic assertion (ECO:0008004)
References: PMID 34819669

Complex: RNA splicing complex 2
Complex Portal accession: CPX-26289